Organism: Sphingopyxis lindanitolerans. Proteins placed by automatic annotation (unreviewed entries).

Member: glucosamine-1-phosphate N-acetyltransferase (EC 2.3.1.157); UDP-N-acetylglucosamine diphosphorylase (EC 2.7.7.23). Genes: glmU (CVO77_01435, A0A2S8BB05)
  alpha-D-glucosamine 1-phosphate + acetyl-CoA = N-acetyl-alpha-D-glucosamine 1-phosphate + CoA + H(+) [RHEA:13725]
  N-acetyl-alpha-D-glucosamine 1-phosphate + UTP + H(+) = UDP-N-acetyl-alpha-D-glucosamine + diphosphate [RHEA:13509]

Pathway: LPS lipid A biosynthesis (bacterial outer membrane biogenesis) in Sphingopyxis lindanitolerans.
